5-aminoimidazole ribonucleotide biosynthesis II

Organism: Bifidobacterium breve 689b
Source: Bifidobacterium_breve_689b_PGDB PathoLogic 1.0 (computationally predicted pathway/genome database)

Steps:
1. 5-phospho-α-D-ribose 1-diphosphate + L-glutamine + H2O => 5-phospho-β-D-ribosylamine + diphosphate + L-glutamate (EC 2.4.2.14; PRPPAMIDOTRANS-RXN)
   enzyme: Amidophosphoribosyltransferase, encoded by purF (KFKCNJGC_00589)
2. 5-phospho-β-D-ribosylamine + ATP + glycine => H+ + ADP + phosphate + N1-(5-phospho-β-D-ribosyl)glycinamide (EC 6.3.4.13; GLYRIBONUCSYN-RXN)
   enzyme: Phosphoribosylamine--glycine ligase, encoded by purD (KFKCNJGC_00587)
3. N1-(5-phospho-β-D-ribosyl)glycinamide + formate + ATP => H+ + N2-formyl-N1-(5-phospho-β-D-ribosyl)glycinamide + ADP + phosphate (EC 6.3.1.21; GARTRANSFORMYL2-RXN)
   no enzyme is linked to this step in the database
4. ATP + N2-formyl-N1-(5-phospho-β-D-ribosyl)glycinamide + L-glutamine + H2O => H+ + L-glutamate + ADP + phosphate + 2-(formamido)-N1-(5-phospho-β-D-ribosyl)acetamidine (EC 6.3.5.3; FGAMSYN-RXN)
   enzyme: Phosphoribosylformylglycinamidine synthase, encoded by purL (KFKCNJGC_00602)
5. ATP + 2-(formamido)-N1-(5-phospho-β-D-ribosyl)acetamidine => H+ + ADP + phosphate + 5-amino-1-(5-phospho-β-D-ribosyl)imidazole (EC 6.3.3.1; AIRS-RXN)
   enzyme: Phosphoribosylformylglycinamidine cyclo-ligase, encoded by purM (KFKCNJGC_00588)

Genes (4): purF, purD, purL, purM

Identifier: PWY-6122
Pathway class: 5-Aminoimidazole Ribonucleotide Biosynthesis
Part of: superpathway of 5-aminoimidazole ribonucleotide biosynthesis
Evidence: computational
